Organism: Choiromyces venosus 120613-1. Proteins placed by automatic annotation (unreviewed entries).

Member: molybdopterin molybdotransferase (EC 2.10.1.1); molybdopterin adenylyltransferase (EC 2.7.7.75). Genes: L873DRAFT_1768435 (A0A3N4JQK4)
  adenylyl-molybdopterin + molybdate = Mo-molybdopterin + AMP + H(+) [RHEA:35047]
  molybdopterin + ATP + H(+) = adenylyl-molybdopterin + diphosphate [RHEA:31331]
Member: molybdopterin-synthase adenylyltransferase (EC 2.7.7.80); molybdopterin synthase sulfurtransferase (EC 2.8.1.11). Genes: uba4 (L873DRAFT_1745828, A0A3N4JCX4)
  [molybdopterin-synthase sulfur-carrier protein]-C-terminal Gly-Gly + ATP + H(+) = [molybdopterin-synthase sulfur-carrier protein]-C-terminal Gly-Gly-AMP + diphosphate [RHEA:43616]
  [molybdopterin-synthase sulfur-carrier protein]-C-terminal Gly-Gly-AMP + S-sulfanyl-L-cysteinyl-[cysteine desulfurase] + AH2 = [molybdopterin-synthase sulfur-carrier protein]-C-terminal-Gly-aminoethanethioate + L-cysteinyl-[cysteine desulfurase] + A + AMP + 2 H(+) [RHEA:48612]
Member: GTP 3',8-cyclase (EC 4.1.99.22). Genes: L873DRAFT_1771718 (A0A3N4JG86)
  GTP + AH2 + S-adenosyl-L-methionine = (8S)-3',8-cyclo-7,8-dihydroguanosine 5'-triphosphate + 5'-deoxyadenosine + L-methionine + A + H(+) [RHEA:49576]
Other members. Genes: L873DRAFT_1810101 (A0A3N4JLK0), cnxG (L873DRAFT_275680, A0A3N4KAV2)

Pathway: molybdopterin biosynthesis (cofactor biosynthesis) in Choiromyces venosus 120613-1.
